FAD biosynthesis in Microvirga subterranea

Class: Cofactor biosynthesis. Proteins placed by automatic annotation (unreviewed entries).

Sub-pathway: FAD from FMN
Step 1 of 1: FAD synthase (EC 2.7.7.2); riboflavin kinase (EC 2.7.1.26). Genes: DES45_106188 (A0A370HID4)
  FMN + ATP + H(+) = FAD + diphosphate [RHEA:17237]
  riboflavin + ATP = FMN + ADP + H(+) [RHEA:14357]
